# Cell cycle > interphase > DNA replication > preinitiation > TOP2 DNA topoisomerase

Organism: Chondrus crispus
Source: MapMan bin assignment (Mercator4 X4, Ensembl Plants 39)

Genes assigned to this bin (1):
- CHC_T00006305001 (hypothetical protein)

Identifier: 13.2.2.1.6
Parent bin: Cell cycle > interphase > DNA replication > preinitiation
